Photosynthesis > photophosphorylation > cytochrome b6/f complex > assembly > assembly factor (HCF164)
Trifolium pratense, MapMan bin assignment (PLAZA 5.0)

Identifier: 1.1.2.9.5
Parent bin: Photosynthesis > photophosphorylation > cytochrome b6/f complex > assembly

Genes assigned to this bin (1):
- TPR.G29855
